Base excision repair - Vibrio aquimaris
KEGG pathway vaq03410
Organism: Vibrio aquimaris (Prokaryotes > Bacteria > other Gammaproteobacteria > Vibrio)
The steps and any description are KEGG's general ones. This genome's genes are matched to them by orthology.
Only part of this genome's gene assignments is listed here.
Class: Genetic Information Processing > Replication and repair

Base excision repair (BER) is the predominant DNA damage repair pathway for the processing of small base lesions, derived from oxidation and alkylation damages. BER is normally defined as DNA repair initiated by lesion-specific DNA glycosylases and completed by either of the two sub-pathways: short-patch BER where only one nucleotide is replaced and long-patch BER where 2-13 nucleotides are replaced. Each sub-pathway of BER relies on the formation of protein complexes that assemble at the site of the DNA lesion and facilitate repair in a coordinated fashion. This process of complex formation appears to provide an increase in specificity and efficiency to the BER pathway, thereby facilitating the maintenance of genome integrity by preventing the accumulation of highly toxic repair intermediates.

Genes:
  xthA (FIV01_05925): Exodeoxyribonuclease III [K01142; EC 3.1.11.2]
  tag (FIV01_06195): DNA-3-methyladenine glycosylase 1 [K01246; EC 3.2.2.20]
  ligA1 (FIV01_03665): DNA ligase [K01972; EC 6.5.1.2]
  polA (FIV01_14295): DNA polymerase I [K02335; EC 2.7.7.7]
  mutY (FIV01_01900): A/G-specific adenine glycosylase [K03575; EC 3.2.2.31]
  ung (FIV01_11580): Uracil-DNA glycosylase [K03648; EC 3.2.2.27]
  recJ (FIV01_12335): single-stranded-DNA-specific exonuclease [K07462; EC 3.1.-.-]
  mutM (FIV01_00745): Formamidopyrimidine-DNA glycosylase [K10563; EC 3.2.2.23, 4.2.99.18]
  nth (FIV01_04210): Endonuclease III [K10773; EC 3.2.2.-, 4.2.99.18]
  alkA (FIV01_18825): DNA-3-methyladenine glycosylase 2 [K13529; EC 3.2.2.21]
